AMP biosynthesis via salvage pathway in Burkholderia latens

Class: Purine metabolism. Proteins placed by automatic annotation (unreviewed entries).

Sub-pathway: AMP from ADP
Step 1 of 1: adenylate kinase (EC 2.7.4.3). Genes: adk (F7R21_20975, A0A6H9T7K6)
  AMP + ATP = 2 ADP [RHEA:12973]

Sub-pathway: AMP from adenine
Step 1 of 1: adenine phosphoribosyltransferase (EC 2.4.2.7). Genes: apt (F7R21_21795, A0A6H9SY26)
  AMP + diphosphate = 5-phospho-alpha-D-ribose 1-diphosphate + adenine [RHEA:16609]
